Phosphatidylethanolamine biosynthesis in Anopheles stephensi

Class: Phospholipid metabolism. Proteins placed by automatic annotation (unreviewed entries).

Sub-pathway: phosphatidylethanolamine from CDP-diacylglycerol
Step 2 of 2: phosphatidylserine decarboxylase (EC 4.1.1.65). Genes: ASTEI08071 (A0A182YHY5)
  a 1,2-diacyl-sn-glycero-3-phospho-L-serine + H(+) = a 1,2-diacyl-sn-glycero-3-phosphoethanolamine + CO2 [RHEA:20828]

Not placed at a step:
Other members. Genes: ASTEI06593 (A0A182YDQ7)
